Organism: Yoonia maricola. Proteins placed by automatic annotation (unreviewed entries).

Sub-pathway: UDP-alpha-D-glucuronate from UDP-alpha-D-glucose
Step 1 of 1: UDP-glucose 6-dehydrogenase (EC 1.1.1.22). Genes: BC777_1525 (A0A2M8WP79)
  UDP-alpha-D-glucose + 2 NAD(+) + H2O = UDP-alpha-D-glucuronate + 2 NADH + 3 H(+) [RHEA:23596]

Pathway: UDP-alpha-D-glucuronate biosynthesis (nucleotide-sugar biosynthesis) in Yoonia maricola.
